DUMP biosynthesis in Planotetraspora phitsanulokensis

Class: Pyrimidine metabolism. Proteins placed by automatic annotation (unreviewed entries).

Sub-pathway: dUMP from dCTP
Step 1 of 1: dCTP deaminase (dUMP-forming) (EC 3.5.4.30). Genes: dcd (Pph01_46980, A0A8J3XG15)
  dCTP + 2 H2O = dUMP + NH4(+) + diphosphate [RHEA:19205]

Sub-pathway: dUMP from dCTP (dUTP route)
Step 2 of 2: dUTP diphosphatase (EC 3.6.1.23). Genes: dut (Pph01_33310, A0A8J3XJ87)
  dUTP + H2O = dUMP + diphosphate + H(+) [RHEA:10248]
